Transport, Inner Membrane in Methanoregula boonei 6A8
Subsystem of KBase model GCF_000017625.1, a genome-scale metabolic model of Methanoregula boonei 6A8. It holds 4 reactions and 5 genes.
The model file names no subsystems; reactions are grouped by the subsystem or pathway that their identifiers have in BiGG, VMH, KEGG or MetaCyc, so a group may be only a fragment of its pathway.

1. Cob(1)alamin transport via ABC system (rxn10147_c0), EC 3.6.3.33
   H2O [cytosol] + ATP [cytosol] + Cbl [extracellular space] → ADP [cytosol] + Phosphate [cytosol] + H+ [cytosol] + Cbl [cytosol]
   Genes: MBOO_RS05145 and MBOO_RS05160 and MBOO_RS05165

2. 4-aminobutyrate/glutamate antiport (rxn10136_c0)
   L-Glutamate [extracellular space] + GABA [cytosol] ⇌ L-Glutamate [cytosol] + GABA [extracellular space]
   Genes: MBOO_RS00750

3. manganese transport in via proton symport (rxn05618_c0), EC 2.A.55.-.-
   Mn2+ [extracellular space] + H+ [extracellular space] → Mn2+ [cytosol] + H+ [cytosol]
   Genes: MBOO_RS07495

4. D-glucose transport via PEP:Pyr PTS (rxn05226_c0)
   D-Glucose [extracellular space] + Phosphoenolpyruvate [cytosol] → Pyruvate [cytosol] + D-glucose-6-phosphate [cytosol]